One subsystem of Flavobacterium_sp__S1_bc01__testmultiplegenomes_RAST_fbamodel_SEED_model (TheMEMOLab/SalmonMicrobialGenomeAtlas_SMGA), a genome-scale metabolic model of Flavobacterium sp. S1: 8 reactions and 6 genes.
The model file names no subsystems; reactions are grouped by the subsystem or pathway that their identifiers have in BiGG, VMH, KEGG or MetaCyc, so a group may be only a fragment of its pathway.

- NADP + 5-Methyltetrahydrofolate <-> NADPH + H+ + 5-10-Methylenetetrahydrofolate in the cytosol_0. 5-methyltetrahydrofolate:NADP+ oxidoreductase (EC 1.5.1.20), encoded by Flavobacterium_sp._S1_bc01__testmultiplegenomes.RAST.CDS.1000.
- NADP + 5-10-Methylenetetrahydrofolate <-> NADPH + 5-10-Methenyltetrahydrofolate in the cytosol_0. 5,10-methylenetetrahydrofolate:NADP+ oxidoreductase (EC 1.5.1.5), encoded by Flavobacterium_sp._S1_bc01__testmultiplegenomes.RAST.CDS.670.
- H2O + 5-10-Methenyltetrahydrofolate <-> H+ + 10-Formyltetrahydrofolate in the cytosol_0. 5,10-Methenyltetrahydrofolate 5-hydrolase(decyclizing) (EC 3.5.4.9), encoded by Flavobacterium_sp._S1_bc01__testmultiplegenomes.RAST.CDS.670.
- 2 H+ + Tetrahydrofolate + N-Formyl-GAR <-> H2O + 5-10-Methenyltetrahydrofolate + GAR in the cytosol_0. rxn03005 (EC 2.1.2.2), encoded by Flavobacterium_sp._S1_bc01__testmultiplegenomes.RAST.CDS.1686.
- H2O + 5-10-Methenyltetrahydrofolate <-> H+ + 5-Formyltetrahydrofolate in the cytosol_0. S Aminomethyldihydrolipoylprotein 6S tetrahydrofolate aminomethyltransferase ammonia forming (EC 2.1.2.10), encoded by Flavobacterium_sp._S1_bc01__testmultiplegenomes.RAST.CDS.57.
- ATP + 5-Formyltetrahydrofolate -> ADP + Phosphate + 5-10-Methenyltetrahydrofolate in the cytosol_0. 5-Formyltetrahydrofolate cyclo-ligase (ADP-forming) (EC 6.3.3.2), encoded by Flavobacterium_sp._S1_bc01__testmultiplegenomes.RAST.CDS.1663.
- NADP + Tetrahydrofolate <-> NADPH + H+ + Dihydrofolate in the cytosol_0. 5,6,7,8-Tetrahydrofolate:NADP+ oxidoreductase (EC 1.5.1.3), encoded by Flavobacterium_sp._S1_bc01__testmultiplegenomes.RAST.CDS.1037.
- NADP + Dihydrofolate <-> NADPH + H+ + Folate in the cytosol_0. Dihydrofolate:NADP+ oxidoreductase (EC 1.5.1.3), encoded by Flavobacterium_sp._S1_bc01__testmultiplegenomes.RAST.CDS.1037.

Subsystem: One carbon pool by folate